Organism: Photobacterium lipolyticum. Proteins placed by automatic annotation (unreviewed entries).

Sub-pathway: chorismate from D-erythrose 4-phosphate and phosphoenolpyruvate
Step 1 of 7: 3-deoxy-7-phosphoheptulonate synthase (EC 2.5.1.54). Genes: C9I89_21585 (A0A2T3MRW5), C9I89_06140 (A0A2T3N201), C9I89_03695 (A0A2T3N2T9)
  D-erythrose 4-phosphate + phosphoenolpyruvate + H2O = 7-phospho-2-dehydro-3-deoxy-D-arabino-heptonate + phosphate [RHEA:14717]
Step 2 of 7: 3-dehydroquinate synthase (EC 4.2.3.4). Genes: aroB (C9I89_11170, A0A2T3MYB1)
  7-phospho-2-dehydro-3-deoxy-D-arabino-heptonate = 3-dehydroquinate + phosphate [RHEA:21968]
Step 3 of 7: 3-dehydroquinate dehydratase (EC 4.2.1.10). Genes: aroQ (C9I89_17520, A0A2T3MU64)
  3-dehydroquinate = 3-dehydroshikimate + H2O [RHEA:21096]
Step 4 of 7: shikimate dehydrogenase (NADP(+)) (EC 1.1.1.25). Genes: aroE (C9I89_20125, A0A2T3MSV4)
  shikimate + NADP(+) = 3-dehydroshikimate + NADPH + H(+) [RHEA:17737]
Step 5 of 7: shikimate kinase (EC 2.7.1.71). Genes: aroK (C9I89_11175, A0A2T3MY19)
  shikimate + ATP = 3-phosphoshikimate + ADP + H(+) [RHEA:13121]
Step 6 of 7: 3-phosphoshikimate 1-carboxyvinyltransferase (EC 2.5.1.19). Genes: aroA (C9I89_01080, A0A2T3N4H3)
  3-phosphoshikimate + phosphoenolpyruvate = 5-O-(1-carboxyvinyl)-3-phosphoshikimate + phosphate [RHEA:21256]
Step 7 of 7: chorismate synthase (EC 4.2.3.5). Genes: aroC (C9I89_15730, A0A2T3MVI4)
  5-O-(1-carboxyvinyl)-3-phosphoshikimate = chorismate + phosphate [RHEA:21020]

Pathway: chorismate biosynthesis (metabolic intermediate biosynthesis) in Photobacterium lipolyticum.
